Organism: Homo sapiens
Evidence: text mining, prediction, high-throughput screens or automatic expansion of pathway diagrams; not curated as such by hand

Text-mined or predicted regulation:
NFE2L2 (Nuclear factor erythroid 2-related factor 2) induces transcription of [this gene product] [ExTRI; PMID 19715681]
Transcription factors without a cited paper, each regulates transcription of [this gene product]: CEBPA, E2F1, EGR1, ESR1, FOS, HNF4A, PRDM14 [PAZAR, DoRothEA confidence D]

Target: CES1P1
Identifier: Q9UKY3
Protein name: Putative inactive carboxylesterase 4